Organism: Liquorilactobacillus sucicola DSM 21376 = JCM 15457. Proteins placed by automatic annotation (unreviewed entries).

Sub-pathway: GMP from guanine
Step 1 of 1: hypoxanthine phosphoribosyltransferase (EC 2.4.2.8). Genes: FD15_GL000091 (A0A023CZV0)
  IMP + diphosphate = hypoxanthine + 5-phospho-alpha-D-ribose 1-diphosphate [RHEA:17973]
  GMP + diphosphate = guanine + 5-phospho-alpha-D-ribose 1-diphosphate [RHEA:25424]

Pathway: GMP biosynthesis via salvage pathway (purine metabolism) in Liquorilactobacillus sucicola DSM 21376 = JCM 15457.
